A KEGG organism pathway
Organism: Vulcanisaeta distributa (Prokaryotes > Archaea > Thermoproteota > Vulcanisaeta)
Genes are placed on KEGG's reference pathway by orthology. The organism may not use every step.

[Reaction sequence 1]
(1) Chorismate => Anthranilate. Chorismate + Ammonia <=> Anthranilate + Pyruvate + H2O (R00985, EC 4.1.3.27). Catalysed by anthranilate synthase component I: Vdis_0228; anthranilate synthase component II: Vdis_0229. Alternatively: Chorismate + L-Glutamine <=> Anthranilate + Pyruvate + L-Glutamate (R00986, EC 4.1.3.27). Catalysed by anthranilate synthase component I: Vdis_0228; anthranilate synthase component II: Vdis_0229.
(2) Anthranilate <=> N-(5-Phospho-D-ribosyl)anthranilate. N-(5-Phospho-D-ribosyl)anthranilate + Diphosphate <=> Anthranilate + 5-Phospho-alpha-D-ribose 1-diphosphate (R01073, EC 2.4.2.18). Catalysed by anthranilate phosphoribosyltransferase: Vdis_0226.
(3) N-(5-Phospho-D-ribosyl)anthranilate <=> 1-(2-Carboxyphenylamino)-1-deoxy-D-ribulose 5-phosphate (R03509, EC 5.3.1.24). Catalysed by phosphoribosylanthranilate isomerase: Vdis_0227.
(4) 1-(2-Carboxyphenylamino)-1-deoxy-D-ribulose 5-phosphate <=> Indoleglycerol phosphate. 1-(2-Carboxyphenylamino)-1-deoxy-D-ribulose 5-phosphate <=> Indoleglycerol phosphate + CO2 + H2O (R03508, EC 4.1.1.48). Catalysed by indole-3-glycerol phosphate synthase: Vdis_0223.
(5) Indoleglycerol phosphate <=> L-Tryptophan. L-Serine + Indoleglycerol phosphate <=> L-Tryptophan + D-Glyceraldehyde 3-phosphate + H2O (R02722, EC 4.2.1.20). Catalysed by tryptophan synthase alpha chain: Vdis_0224; tryptophan synthase beta chain: Vdis_0225; tryptophan synthase beta chain: Vdis_2212.

[Reaction sequence 2 (genes listed for only part of it)]
(1) Phosphoenolpyruvate + D-Erythrose 4-phosphate => 2-Dehydro-3-deoxy-D-arabino-heptonate 7-phosphate. Phosphoenolpyruvate + D-Erythrose 4-phosphate + H2O <=> 2-Dehydro-3-deoxy-D-arabino-heptonate 7-phosphate + Orthophosphate (R01826, EC 2.5.1.54). Catalysed by 3-deoxy-7-phosphoheptulonate synthase: Vdis_0215.
(2) 2-Dehydro-3-deoxy-D-arabino-heptonate 7-phosphate => 3-Dehydroquinate. 2-Dehydro-3-deoxy-D-arabino-heptonate 7-phosphate <=> 3-Dehydroquinate + Orthophosphate (R03083, EC 4.2.3.4). Catalysed by 3-dehydroquinate synthase: Vdis_0216.
(3) 3-Dehydroquinate <=> 3-Dehydroshikimate. 3-Dehydroquinate <=> 3-Dehydroshikimate + H2O (R03084, EC 4.2.1.10). Catalysed by 3-dehydroquinate dehydratase I: Vdis_0218.
(4) 3-Dehydroshikimate <=> Shikimate. Reaction R02413. No gene is listed for this step.
(5) Shikimate => Shikimate 3-phosphate. ATP + Shikimate <=> ADP + Shikimate 3-phosphate (R02412, EC 2.7.1.71). Catalysed by shikimate kinase: Vdis_0219.
(6) Shikimate 3-phosphate <=> 5-O-(1-Carboxyvinyl)-3-phosphoshikimate. Phosphoenolpyruvate + Shikimate 3-phosphate <=> Orthophosphate + 5-O-(1-Carboxyvinyl)-3-phosphoshikimate (R03460, EC 2.5.1.19). Catalysed by 3-phosphoshikimate 1-carboxyvinyltransferase: Vdis_0221.
(7) 5-O-(1-Carboxyvinyl)-3-phosphoshikimate => Chorismate. 5-O-(1-Carboxyvinyl)-3-phosphoshikimate <=> Chorismate + Orthophosphate (R01714, EC 4.2.3.5). Catalysed by chorismate synthase: Vdis_0212.

[Further reactions]
  Prephenate => Phenylpyruvate. Prephenate <=> Phenylpyruvate + H2O + CO2 (R01373, EC 4.2.1.51). Catalysed by prephenate dehydratase: Vdis_0680.
  Phenylpyruvate <=> L-Phenylalanine. L-Phenylalanine + 2-Oxoglutarate <=> Phenylpyruvate + L-Glutamate (R00694, EC 2.6.1.1, 2.6.1.9). Catalysed by aspartate aminotransferase: Vdis_0203, Vdis_1616, Vdis_2492; histidinol-phosphate aminotransferase: Vdis_0604.
  3-(4-Hydroxyphenyl)pyruvate <=> L-Tyrosine. L-Tyrosine + 2-Oxoglutarate <=> 3-(4-Hydroxyphenyl)pyruvate + L-Glutamate (R00734, EC 2.6.1.1, 2.6.1.9). Catalysed by aspartate aminotransferase: Vdis_0203, Vdis_1616, Vdis_2492; histidinol-phosphate aminotransferase: Vdis_0604.
  L-Arogenate => L-Phenylalanine. L-Arogenate <=> L-Phenylalanine + H2O + CO2 (R00691, EC 4.2.1.51). Catalysed by prephenate dehydratase: Vdis_0680.
  Indoleglycerol phosphate <=> Indole. Indoleglycerol phosphate <=> Indole + D-Glyceraldehyde 3-phosphate (R02340, EC 4.2.1.20). Catalysed by tryptophan synthase alpha chain: Vdis_0224; tryptophan synthase beta chain: Vdis_0225; tryptophan synthase beta chain: Vdis_2212.
  Indole => L-Tryptophan. L-Serine + Indole <=> L-Tryptophan + H2O (R00674, EC 4.2.1.20). Catalysed by tryptophan synthase alpha chain: Vdis_0224; tryptophan synthase beta chain: Vdis_0225; tryptophan synthase beta chain: Vdis_2212.

This pathway is Phenylalanine, tyrosine and tryptophan biosynthesis - Vulcanisaeta distributa.
KEGG pathway vdi00400
Class: Metabolism > Amino acid metabolism

[Modules complete in this genome]
  Tryptophan biosynthesis, chorismate => tryptophan (M00023)
